Organism: Paenibacillus etheri. Proteins placed by automatic annotation (unreviewed entries).

Sub-pathway: prephenate from chorismate
Step 1 of 1: chorismate mutase (EC 5.4.99.5). Genes: UQ64_10080 (A0A0W1B0N5)
  chorismate = prephenate [RHEA:13897]

Pathway: prephenate biosynthesis (metabolic intermediate biosynthesis) in Paenibacillus etheri.
